Tetrahydrobiopterin metabolism in Paenibacillus ihuae GD6
Subsystem of AGORA2 Paenibacillus ihuae GD6, a genome-scale metabolic model of Paenibacillus ihuae GD6, version 2.01. It holds 4 reactions and 6 genes.
Reactions are grouped by the subsystem they have in other AGORA2 strains.

- GTP + Water → 7,8-dihydroneopterin 3-triphosphate(4-) + Formate + proton in the cytoplasm. GTP Cyclohydrolase I (EC 3.5.4.16), encoded by AQR02_RS24570. Rhea 17476; KEGG R00424; MetaNetX MNXR100453.
- 4a-hydroxytetrahydrobiopterin → 6,7-dihydrobiopterin + Water in the cytoplasm. Tetrahydrobiopterin-4A-Carbinolamine Dehydratase, encoded by AQR02_RS30820. MetaNetX MNXR104802.
- 6,7-dihydrobiopterin + proton + Nicotinamide adenine dinucleotide - reduced → Nicotinamide adenine dinucleotide + 5,6,7,8-tetrahydrobiopterin in the cytoplasm. 6, 7-Dihydropteridine Reductase (EC 1.5.1.34), encoded by AQR02_RS08180 or AQR02_RS00730 or AQR02_RS24815 or AQR02_RS13895. MetaNetX MNXR97436.
- 6,7-dihydrobiopterin + proton + Nicotinamide adenine dinucleotide phosphate - reduced → Nicotinamide adenine dinucleotide phosphate + 5,6,7,8-tetrahydrobiopterin in the cytoplasm. NADPH:6, 7-Dihydropteridine Oxidoreductase Ec:1.5.1.34, encoded by AQR02_RS24815 or AQR02_RS00730 or AQR02_RS13895 or AQR02_RS08180. MetaNetX MNXR105334.

Genes: AQR02_RS08180, AQR02_RS00730, AQR02_RS24815, AQR02_RS13895, AQR02_RS24570, AQR02_RS30820